Protein homeostasis > ubiquitin-proteasome system > 26S proteasome > 20S core particle > alpha-type components > component alpha type-5
Setaria italica, MapMan bin assignment (PLAZA 5.0)

Identifier: 19.2.5.1.1.5
Parent bin: Protein homeostasis > ubiquitin-proteasome system > 26S proteasome > 20S core particle > alpha-type components

Genes assigned to this bin (1):
- Seita.8G194300
